Organism: Dendrosporobacter quercicolus. Proteins placed by automatic annotation (unreviewed entries).

Sub-pathway: CDP-diacylglycerol from sn-glycerol 3-phosphate
Step 3 of 3: phosphatidate cytidylyltransferase (EC 2.7.7.41). Genes: SAMN04488502_101675 (A0A1G9MFH9)
  a 1,2-diacyl-sn-glycero-3-phosphate + CTP + H(+) = a CDP-1,2-diacyl-sn-glycerol + diphosphate [RHEA:16229]

Pathway: CDP-diacylglycerol biosynthesis (phospholipid metabolism) in Dendrosporobacter quercicolus.
